Amino sugar and nucleotide sugar metabolism in Oceanobacillus sp. 143
Subsystem of Oceanobacillus_SEED_model (itsamit/GCM), a genome-scale metabolic model of Oceanobacillus sp. 143. It holds 17 reactions and 28 genes.
The model file names no subsystems; reactions are grouped by the subsystem or pathway that their identifiers have in BiGG, VMH, KEGG or MetaCyc, so a group may be only a fragment of its pathway.

1. CDP-3,6-dideoxy-D-glucose 2-epimerase, EC 5.1.3.10
   CDPparatose ⇌ CDPtyvelose  (cytosol_0)
   Genes: fig|6666666.1000604.peg.5788 or fig|6666666.1000604.peg.5463 or fig|6666666.1000604.peg.5789 or fig|6666666.1000604.peg.5462

2. N-Acetyl-D-glucosamine 1-phosphate 1,6-phosphomutase, EC 5.4.2.3
   N-Acetyl-D-glucosamine ⇌ N-Acetyl-D-glucosamine1-phosphate  (cytosol_0)
   Genes: fig|6666666.1000604.peg.3484

3. UTP:N-acetyl-alpha-D-glucosamine-1-phosphate uridylyltransferase, EC 2.7.7.23
   UTP + N-Acetyl-D-glucosamine1-phosphate ⇌ PPi + UDP-N-acetylglucosamine (cpd00037_c0)  (cytosol_0)
   Genes: (fig|6666666.1000604.peg.70 and fig|6666666.1000604.peg.70) or fig|6666666.1000604.peg.501

4. UDP-N-acetyl-D-glucosamine 2-epimerase, EC 3.2.1.183, 5.1.3.14
   H2O + UDP-N-acetylglucosamine (cpd00037_c0) → UDP + N-Acetyl-D-mannosamine  (cytosol_0)
   Genes: fig|6666666.1000604.peg.5788 or fig|6666666.1000604.peg.5462 or fig|6666666.1000604.peg.5463 or fig|6666666.1000604.peg.5789

5. phosphoenolpyruvate N acetyl D mannosamine C 1 carboxyvinyltransferase phosphate hydrolysing 2 carboxy 2 oxoethyl forming, EC 2.5.1.56, 4.1.3.19
   H2O + Phosphoenolpyruvate + N-Acetyl-D-mannosamine → Phosphate + Neu5Ac  (cytosol_0)
   Genes: fig|6666666.1000604.peg.5426 or fig|6666666.1000604.peg.5425

6. UDP-N-acetyl-D-glucosamine 4-epimerase, EC 5.1.3.2, 5.1.3.7
   UDP-N-acetylglucosamine (cpd00037_c0) ⇌ UDP-N-acetyl-D-galactosamine  (cytosol_0)
   Genes: fig|6666666.1000604.peg.6059 or fig|6666666.1000604.peg.5570 or fig|6666666.1000604.peg.6058 or fig|6666666.1000604.peg.5698

7. UDP-N-acetyl-D-glucosamine 2-epimerase, EC 5.1.3.14
   UDP-N-acetylglucosamine (cpd00037_c0) ⇌ UDP-N-acetyl-D-mannosamine  (cytosol_0)
   Genes: fig|6666666.1000604.peg.5463 or fig|6666666.1000604.peg.5789 or fig|6666666.1000604.peg.5462 or fig|6666666.1000604.peg.5788

8. UDP-N-acetyl-D-mannosamine:NAD+ 1-oxidoreductase, EC 1.1.1.-, 1.1.1.336
   H2O + 2 NAD + UDP-N-acetyl-D-mannosamine ⇌ 2 NADH + 3 H+ + UDP-N-acetyl-D-mannosaminouronate  (cytosol_0)
   Genes: fig|6666666.1000604.peg.5713 or fig|6666666.1000604.peg.5465 or fig|6666666.1000604.peg.5464 or fig|6666666.1000604.peg.5711 or fig|6666666.1000604.peg.5712

9. Phosphoenolpyruvate UDP N acetyl D glucosamine 1 carboxyvinyl transferase, EC 2.5.1.7
   UDP-N-acetylglucosamine (cpd00037_c0) + Phosphoenolpyruvate ⇌ Phosphate + UDP-N-acetylglucosamine (cpd02820_c0)  (cytosol_0)
   Genes: fig|6666666.1000604.peg.5768 or fig|6666666.1000604.peg.5815

10. UDP-N-acetylmuramate:NADP+ oxidoreductase, EC 1.1.1.158, 1.3.1.98
   NADP + UDP-MurNAc ⇌ NADPH + H+ + UDP-N-acetylglucosamine (cpd02820_c0)  (cytosol_0)
   Genes: fig|6666666.1000604.peg.812

11. N-Acetyl-D-glucosamine-6-phosphate amidohydrolase, EC 3.5.1.25
   H2O + N-Acetyl-D-glucosamine ⇌ Acetate + D-Glucosamine  (cytosol_0)
   Genes: fig|6666666.1000604.peg.5612

12. D glucosamine 6 phosphate aminohydrolase ketol isomerizing, EC 3.5.99.6
   H2O + D-Glucosamine → NH3 + D-fructose-6-phosphate  (cytosol_0)
   Genes: fig|6666666.1000604.peg.5611

13. D-Glucosamine 1-phosphate 1,6-phosphomutase, EC 5.4.2.10
   D-Glucosamine1-phosphate ⇌ D-Glucosamine  (cytosol_0)
   Genes: fig|6666666.1000604.peg.319

14. N-Acetyl-D-glucosamine 6-phosphate 2-epimerase, EC 5.1.3.9
   N-Acetyl-D-glucosamine ⇌ N-Acetylmannosamine  (cytosol_0)
   Genes: fig|6666666.1000604.peg.5613

15. UDP-6-sulfo-6-deoxyglucose sulfohydrolase, EC 3.13.1.1
   UDP-glucose + Sulfite ⇌ H2O + UDP-6-sulfoquinovose  (cytosol_0)
   Genes: fig|6666666.1000604.peg.3325

16. Acetyl-CoA:D-glucosamine-1-phosphate N-acetyltransferase, EC 2.3.1.157
   Acetyl-CoA + D-Glucosamine1-phosphate → CoA + H+ + N-Acetyl-D-glucosamine1-phosphate  (cytosol_0)
   Genes: fig|6666666.1000604.peg.70 and fig|6666666.1000604.peg.70

17. ATP:D-galacturonate 1-phosphotransferase, EC 2.7.1.44
   ATP + D-Galacturonate ⇌ ADP + H+ + D-Galacturonate 1-phosphate  (cytosol_0)
   Genes: fig|6666666.1000604.peg.3760 or fig|6666666.1000604.peg.3761